Fatty acid activation in Azospirillum thiophilum BV S
Subsystem of EMBL GEMs Azospirillum thiophilum BV S, a genome-scale metabolic model of Azospirillum thiophilum BV S. It holds 5 reactions and 7 genes.
The model file names no subsystems; reactions are grouped by the subsystem or pathway that their identifiers have in BiGG, VMH, KEGG or MetaCyc, so a group may be only a fragment of its pathway.

reaction | equation | compartment | EC | gene rule | PMID
FACOAL160: Fatty acid  CoA ligase  hexadecanoate | ATP + CoA + Hexadecanoate (n-C16:0) -> AMP + Palmitoyl-CoA (n-C16:0CoA) + Diphosphate | cytosol | 6.2.1.3 | WP_045581062.1 or WP_045583068.1 or WP_045583161.1 or WP_045584373.1 or WP_045584476.1 or WP_052710243.1 or WP_082109375.1 | -
FACOAL161: Fatty acid  CoA ligase  hexadecenoate | ATP + CoA + Hexadecenoate (n-C16:1) -> AMP + Hexadecenoyl-CoA (n-C16:1CoA) + Diphosphate | cytosol | - | WP_045581062.1 or WP_045583068.1 or WP_045584373.1 or WP_045584476.1 or WP_052710243.1 | -
FACOAL180: Fatty acid  CoA ligase  octadecanoate | ATP + CoA + Octadecanoate (n-C18:0) -> AMP + Diphosphate + Stearoyl-CoA (n-C18:0CoA) | cytosol | 6.2.1.3 | WP_045583161.1 or WP_045584373.1 | -
FACOAL181: Fatty acid  CoA ligase  octadecenoate | ATP + CoA + Octadecenoate (n-C18:1) -> AMP + Octadecenoyl-CoA (n-C18:1CoA) + Diphosphate | cytosol | - | WP_045581062.1 or WP_045583068.1 or WP_045584373.1 or WP_045584476.1 or WP_052710243.1 | -
FACOAL80: Fatty-acid--CoA ligase (octanoate) | ATP + CoA + Octanoate (n-C8:0) -> AMP + Octanoyl-CoA (n-C8:0CoA) + Diphosphate | cytosol | 6.2.1.3 | WP_045584373.1 | -